Proline biosynthesis in Wenyingzhuangia fucanilytica CZ1127

Genome GCF_001697185.1 (Bacteroidota); 4 of 4 orthologous groups present.

- ProB, Glutamate 5-kinase (COG0263; EC 2.7.2.11): AXE80_RS05265 (WP_068825119.1, 260 aa), AXE80_RS09850 (WP_068826815.1, 359 aa)
- ProA, Gamma-glutamyl phosphate reductase (COG0014; EC 1.2.1.41): AXE80_RS09855 (WP_068826816.1, 416 aa)
- ProC, Pyrroline-5-carboxylate reductase (COG0345; EC 1.5.1.2): AXE80_RS05295 (WP_068825130.1, 265 aa)
- OCDMu, Ornithine cyclodeaminase (COG2423; EC 4.3.1.12): AXE80_RS07190 (WP_068825824.1, 320 aa)
